Pathway: Ascorbate and aldarate metabolism - Enterovibrio litoreus
KEGG pathway elit00053
Organism: Enterovibrio litoreus (Prokaryotes > Bacteria > other Gammaproteobacteria > Enterovibrio)
The steps and any description are KEGG's general ones. This genome's genes are matched to them by orthology.
Only part of this genome's gene assignments is listed here.
Class: Metabolism > Carbohydrate metabolism

## Reactions
  beta-D-Glucuronoside => D-Glucuronate. H2O + beta-D-Glucuronoside <=> D-Glucuronate + Alcohol (R01478, EC 3.2.1.31). Catalysed by beta-glucuronidase: uidA (AB8599_05870).
